ALG3: predicted functional interactions
Reactome functional interaction network. Organism: Homo sapiens.

ALG3 has a predicted functional interaction (classifier score) with ALG11 (0.90), ALG12 (0.90), ALG5 (0.94), ALG9 (0.89), POMT2 (0.90), SERP1 (0.89).